EIF5A hypusination in Stegodyphus mimosarum

Class: Protein modification. Proteins placed by automatic annotation (unreviewed entries).

Member: deoxyhypusine monooxygenase (EC 1.14.99.29). Genes: X975_03070 (A0A087TW13)
  [eIF5A protein]-deoxyhypusine + AH2 + O2 = [eIF5A protein]-hypusine + A + H2O [RHEA:14101]
